Organism: Meyerozyma guilliermondii ATCC 6260. Proteins placed by automatic annotation (unreviewed entries).

Member: pyridoxal 5'-phosphate synthase (glutamine hydrolyzing) (EC 4.3.3.6). Genes: PGUG_03985 (A5DL34)
  aldehydo-D-ribose 5-phosphate + D-glyceraldehyde 3-phosphate + L-glutamine = pyridoxal 5'-phosphate + L-glutamate + phosphate + 3 H2O + H(+) [RHEA:31507]

Pathway: pyridoxal 5'-phosphate biosynthesis (cofactor biosynthesis) in Meyerozyma guilliermondii ATCC 6260.
